Solute transport > primary active transport > ABC superfamily > ABC2 family
Zea mays, MapMan bin assignment (PLAZA 5.0)

Identifier: 24.1.3.2
Parent bin: Solute transport > primary active transport > ABC superfamily
Child terms with annotated genes: Solute transport > primary active transport > ABC superfamily > ABC2 family > subfamily ABCA transporter (7); Solute transport > primary active transport > ABC superfamily > ABC2 family > subfamily ABCG transporter (52)

Solute transport > primary active transport > ABC superfamily > ABC2 family > subfamily ABCA transporter (7):
LOC103653413, Zm00001eb205350, LOC103632635, LOC103629799, LOC103627122, LOC100273600, LOC103627118

Solute transport > primary active transport > ABC superfamily > ABC2 family > subfamily ABCG transporter (52):
- LOC100501607 (ABC transporter G family member 16)
- LOC100281534 (ABC transporter G family member 10)
- LOC103652783 (ABC transporter G family member 39)
- LOC100280733 (ATP-binding cassette sub-family G member 2)
- LOC103636060 (ABC transporter G family member 36)
- LOC100281598 (ATPase, coupled to transmembrane movement of substances)
- LOC100501068 (uncharacterized LOC100501068)
- LOC103636062 (ABC transporter G family member 37)
- LOC103643524 (ABC transporter G family member 25)
- LOC103654816 (ABC transporter G family member 39)
- LOC103652678 (ABC transporter G family member 11)
- LOC112163603 (uncharacterized LOC112163603)
- LOC100279509 (uncharacterized LOC100279509)
- Zm00001eb308790
- LOC103629823 (ABC transporter G family member 42)
- LOC103636522 (ABC transporter G family member 16)
- LOC103638541 (ABC transporter G family member 28)
- LOC103632597 (ABC transporter G family member 53)
- LOC100285138 (uncharacterized LOC100285138)
- LOC103640746 (ABC transporter G family member 41)
- Zm00001eb308800
- Zm00001eb065380
- LOC100281487 (uncharacterized LOC100281487)
- LOC100278788 (ABC transporter G family member 16)
- LOC103654425 (ABC transporter G family member 45)
- LOC103632890 (ABC transporter G family member 11)
- LOC103633239 (ABC transporter G family member 43)
- LOC103638587 (ABC transporter G family member 42)
- Zm00001eb037470
- LOC103651594 (ABC transporter G family member 37)
- LOC118476244 (ATP-binding cassette sub-family G member 8)
- LOC100194127 (uncharacterized LOC100194127)
- LOC100384044 (uncharacterized LOC100384044)
- LOC103641492 (ABC transporter G family member 48)
- LOC100216600 (uncharacterized LOC100216600)
- LOC100384206 (uncharacterized LOC100384206)
- LOC100194100 (ABC transporter G family member 24)
- LOC100286184 (ATPase, coupled to transmembrane movement of substances)
- LOC103646769 (ABC transporter G family member 25)
- LOC103632221 (ABC transporter G family member 11)
- LOC103651606 (ABC transporter G family member 10)
- LOC103651251 (ABC transporter G family member 38)
- LOC103635032 (ABC transporter G family member 48)
- LOC103627899 (ABC transporter G family member 28)
- LOC100384030 (glossy13)
- LOC100285631 (ABC-2 type transporter family protein)
- LOC100285145 (ABC transporter-like protein)
- Zm00001eb044810
- LOC100281707 (ATPase, coupled to transmembrane movement of substances)
- LOC103646334 (ABC transporter G family member 51)
- LOC100280909 (uncharacterized LOC100280909)
- Zm00001eb308910
